LPS O-antigen biosynthesis in Vibrio chagasii

Class: Bacterial outer membrane biogenesis. Proteins placed by automatic annotation (unreviewed entries).

Member: UDP-N-acetylglucosamine--undecaprenyl-phosphate N-acetylglucosaminephosphotransferase (EC 2.7.8.33). Genes: wecA (BTO10_20950, A0A2S7V7I2)
  di-trans,octa-cis-undecaprenyl phosphate + UDP-N-acetyl-alpha-D-glucosamine = N-acetyl-alpha-D-glucosaminyl-di-trans,octa-cis-undecaprenyl diphosphate + UMP [RHEA:28090]
